N(7)-methylguanine-tRNA biosynthesis in Nocardia flavorosea

Class: tRNA modification. Proteins placed by automatic annotation (unreviewed entries).

Member: tRNA (guanine(46)-N(7))-methyltransferase (EC 2.1.1.33). Genes: trmB (HGA15_29645, A0A846YRP2)
  guanosine(46) in tRNA + S-adenosyl-L-methionine = N(7)-methylguanosine(46) in tRNA + S-adenosyl-L-homocysteine [RHEA:42708]
